MapMan bin: Coenzyme metabolism > biotin biosynthesis
Species: Lotus japonicus
Database: MapMan bin assignment (MapMan store resource 543)
Identifier: 7.6
Parent bin: Coenzyme metabolism
Child terms with annotated genes: Coenzyme metabolism > biotin biosynthesis > 7-keto-8-aminopelargonic acid (KAPA) synthase (2); Coenzyme metabolism > biotin biosynthesis > bifunctional diaminopelargonic acid (DAPA) aminotransferase and dethiobiotin synthetase (1); Coenzyme metabolism > biotin biosynthesis > biotin synthase (1); Coenzyme metabolism > biotin biosynthesis > biotin:protein ligase (1)

Coenzyme metabolism > biotin biosynthesis > 7-keto-8-aminopelargonic acid (KAPA) synthase (2):
- lotjagi3g1v0099700
- lotjagi4g1v0159800

Coenzyme metabolism > biotin biosynthesis > bifunctional diaminopelargonic acid (DAPA) aminotransferase and dethiobiotin synthetase (1):
- lotjagi4g1v0298400

Coenzyme metabolism > biotin biosynthesis > biotin synthase (1):
lotjagi3g1v0535800

Coenzyme metabolism > biotin biosynthesis > biotin:protein ligase (1):
- lotjagi1g1v0254100
